Cyanoamino acid metabolism in unclassified Oscillibacter (metagenomic species pangenome msp_0861)
Subsystem of Gut microbiome atlas model msp_0861, a genome-scale metabolic model of unclassified Oscillibacter (metagenomic species pangenome msp_0861). It holds 5 reactions.
The model file names no subsystems; reactions are grouped by the subsystem or pathway that their identifiers have in BiGG, VMH, KEGG or MetaCyc, so a group may be only a fragment of its pathway.

1. Formamide amidohydrolase, EC 3.5.1.49
   H2O + Formamide => NH3 + Formate  (cytosol)

2. amygdalin beta-glucosidase, EC 3.2.1.117
   H2O + (R)-Amygdalin => D-Glucose + (R)-Prunasin  (cytosol)

3. (R)-Prunasin beta-D-glucohydrolase, EC 3.2.1.118
   H2O + (R)-Prunasin => D-Glucose + Mandelonitrile  (cytosol)

4. (5-Glutamyl)-peptide:amino-acid 5-glutamyltransferase, EC 2.3.2.2
   L-Glutamate + L-3-Cyanoalanine <=> H2O + gamma-Glutamyl-beta-cyanoalanine  (cytosol)

5. gamma-Glutamyl-beta-aminopropiononitrile amidohydrolase, EC 2.3.2.2
   L-Glutamate + 3-Aminopropiononitrile <=> H2O + gamma-Glutamyl-3-aminopropiononitrile  (cytosol)